Virion - Ebolavirus, Lyssavirus and Morbillivirus - Dipodomys merriami (Merriam's kangaroo rat)
KEGG pathway dmer03265
Organism: Dipodomys merriami (Merriam's kangaroo rat) (Eukaryotes > Animals > Mammals > Rodents)
Genes are placed on KEGG's reference pathway by orthology. The organism may not use every step.
Only part of this genome's gene assignments is listed here.
Class: Genetic Information Processing > Information processing in viruses

Genes
Ngfr (138831140): (RefSeq) tumor necrosis factor receptor superfamily member 16 isoform X1 [K02583]
Cd46 (138841096): membrane cofactor protein [K04007]
Chrna1 (138833919): nicotinic acetylcholine receptor alpha-1 [K04803]
Ncam2 (138832456): neural cell adhesion molecule [K06491]
Ncam1 (138838941): neural cell adhesion molecule [K06491]
Slamf1 (138812231): signaling lymphocytic activation molecule family member 1 [K06536]
Cd209 (138813438): CD209 antigen [K06563]
138813439: CD209 antigen-like protein E [K06563]
Nectin4 (138812221): poliovirus receptor-related 4 [K06593]
138813265: asialoglycoprotein receptor 1 [K10063]
Npc1 (138832078): (RefSeq) NPC intracellular cholesterol transporter 1 [K12385]
138812200: low affinity immunoglobulin gamma Fc receptor II-b [K12560]
